Organism: Cryobacterium cryoconiti. Proteins placed by automatic annotation (unreviewed entries).

Sub-pathway: isopentenyl diphosphate from 1-deoxy-D-xylulose 5-phosphate
Step 1 of 6: 1-deoxy-D-xylulose-5-phosphate reductoisomerase (EC 1.1.1.267). Genes: dxr (E3T49_07180, A0A4Y8K1D5)
  2-C-methyl-D-erythritol 4-phosphate + NADP(+) = 1-deoxy-D-xylulose 5-phosphate + NADPH + H(+) [RHEA:13717]
Step 3 of 6: 4-(cytidine 5'-diphospho)-2-C-methyl-D-erythritol kinase (EC 2.7.1.148). Genes: ispE (E3T49_11515, A0A4Y8JTC4)
  4-CDP-2-C-methyl-D-erythritol + ATP = 4-CDP-2-C-methyl-D-erythritol 2-phosphate + ADP + H(+) [RHEA:18437]
Step 4 of 6: 2-C-methyl-D-erythritol 2,4-cyclodiphosphate synthase (EC 4.6.1.12); 2-C-methyl-D-erythritol 4-phosphate cytidylyltransferase (EC 2.7.7.60). Genes: ispDF (E3T49_07545, A0A4Y8JVT5)
  4-CDP-2-C-methyl-D-erythritol 2-phosphate = 2-C-methyl-D-erythritol 2,4-cyclic diphosphate + CMP [RHEA:23864]
  2-C-methyl-D-erythritol 4-phosphate + CTP + H(+) = 4-CDP-2-C-methyl-D-erythritol + diphosphate [RHEA:13429]
Step 5 of 6: (E)-4-hydroxy-3-methylbut-2-enyl-diphosphate synthase (flavodoxin) (EC 1.17.7.3). Genes: ispG (E3T49_07150, A0A4Y8JVS0)
  (2E)-4-hydroxy-3-methylbut-2-enyl diphosphate + oxidized [flavodoxin] + H2O + 2 H(+) = 2-C-methyl-D-erythritol 2,4-cyclic diphosphate + reduced [flavodoxin] [RHEA:43604]
Step 6 of 6: 4-hydroxy-3-methylbut-2-enyl diphosphate reductase (EC 1.17.7.4). Genes: ispH (E3T49_11800, A0A4Y8JT50)
  isopentenyl diphosphate + 2 oxidized [2Fe-2S]-[ferredoxin] + H2O = (2E)-4-hydroxy-3-methylbut-2-enyl diphosphate + 2 reduced [2Fe-2S]-[ferredoxin] + 2 H(+) [RHEA:24488]
  dimethylallyl diphosphate + 2 oxidized [2Fe-2S]-[ferredoxin] + H2O = (2E)-4-hydroxy-3-methylbut-2-enyl diphosphate + 2 reduced [2Fe-2S]-[ferredoxin] + 2 H(+) [RHEA:24825]

Pathway: isopentenyl diphosphate biosynthesis via DXP pathway (isoprenoid biosynthesis) in Cryobacterium cryoconiti.
